NAD(+) biosynthesis in Patiriisocius marinistellae

Class: Cofactor biosynthesis. Proteins placed by automatic annotation (unreviewed entries).

Sub-pathway: quinolinate from L-kynurenine
Step 1 of 3: kynurenine 3-monooxygenase (EC 1.14.13.9). Genes: kmo (ULMS_26190, A0A5J4G3W0)
  L-kynurenine + NADPH + O2 + H(+) = 3-hydroxy-L-kynurenine + NADP(+) + H2O [RHEA:20545]
Step 2 of 3: kynureninase (EC 3.7.1.3). Genes: kynU (ULMS_26200, A0A5J4G0K0)
  3-hydroxy-L-kynurenine + H2O = 3-hydroxyanthranilate + L-alanine + H(+) [RHEA:25143]
  L-kynurenine + H2O = anthranilate + L-alanine + H(+) [RHEA:16813]
Step 3 of 3: 3-hydroxyanthranilate 3,4-dioxygenase (EC 1.13.11.6). Genes: haaO (ULMS_04880, A0A5J4FTK4)
  3-hydroxyanthranilate + O2 = (2Z,4Z)-2-amino-3-carboxymuconate 6-semialdehyde [RHEA:17953]

Sub-pathway: nicotinate D-ribonucleotide from quinolinate
Step 1 of 1: nicotinate-nucleotide diphosphorylase (carboxylating) (EC 2.4.2.19). Genes: nadC (ULMS_14990, A0A5J4G1S5)
  nicotinate beta-D-ribonucleotide + CO2 + diphosphate = quinolinate + 5-phospho-alpha-D-ribose 1-diphosphate + 2 H(+) [RHEA:12733]

Sub-pathway: deamido-NAD(+) from nicotinate D-ribonucleotide
Step 1 of 1: nicotinate-nucleotide adenylyltransferase (EC 2.7.7.18). Genes: nadD (ULMS_05320, A0A5J4FVC0)
  nicotinate beta-D-ribonucleotide + ATP + H(+) = deamido-NAD(+) + diphosphate [RHEA:22860]

Sub-pathway: NAD(+) from deamido-NAD(+) (ammonia route)
Step 1 of 1: NAD(+) synthase (EC 6.3.1.5). Genes: nadE (ULMS_24580, A0A5J4FXH2)
  deamido-NAD(+) + NH4(+) + ATP = AMP + diphosphate + NAD(+) + H(+) [RHEA:21188]
